EMBL GEMs Sulfurihydrogenibium yellowstonense SS 5: Membrane Lipid Metabolism
Organism: Sulfurihydrogenibium yellowstonense SS 5
38 reactions and 4 genes.
The model file names no subsystems; reactions are grouped by the subsystem or pathway that their identifiers have in BiGG, VMH, KEGG or MetaCyc, so a group may be only a fragment of its pathway.

- Butanoyl-CoA + FAD <=> Crotonoyl-CoA + FADH2 in the cytosol. Acyl-CoA dehydrogenase (butanoyl-CoA) (EC 1.3.99.3), no gene assigned.
- FAD + Hexanoyl-CoA (n-C6:0CoA) <=> FADH2 + Trans-Hex-2-enoyl-CoA in the cytosol. Acyl-CoA dehydrogenase (hexanoyl-CoA) (EC 1.3.99.3), no gene assigned.
- (S)-3-Hydroxyhexanoyl-CoA <=> H2O + Trans-Hex-2-enoyl-CoA in the cytosol. 3-hydroxyacyl-CoA dehydratase (3-hydroxyhexanoyl-CoA) (EC 4.2.1.74), no gene assigned.
- FAD + Octanoyl-CoA (n-C8:0CoA) <=> FADH2 + Trans-Oct-2-enoyl-CoA in the cytosol. Acyl-CoA dehydrogenase (octanoyl-CoA) (EC 1.3.99.3), no gene assigned.
- (S)-3-Hydroxyoctanoyl-CoA <=> H2O + Trans-Oct-2-enoyl-CoA in the cytosol. 3-hydroxyacyl-CoA dehydratase (3-hydroxyoctanoyl-CoA) (EC 4.2.1.74), no gene assigned.
- Decanoyl-CoA (n-C10:0CoA) + FAD <=> Trans-Dec-2-enoyl-CoA + FADH2 in the cytosol. Acyl-CoA dehydrogenase (decanoyl-CoA) (EC 1.3.99.3), no gene assigned.
- (S)-3-Hydroxydecanoyl-CoA <=> Trans-Dec-2-enoyl-CoA + H2O in the cytosol. 3-hydroxyacyl-CoA dehydratase (3-hydroxydecanoyl-CoA) (EC 4.2.1.74), no gene assigned.
- FAD + Stearoyl-CoA (n-C18:0CoA) <=> FADH2 + Trans-Octadec-2-enoyl-CoA in the cytosol. Acyl-CoA dehydrogenase (octadecanoyl-CoA), no gene assigned.
- Octadecenoyl-CoA (n-C18:1CoA) <=> Trans-Octadec-2-enoyl-CoA in the cytosol. 3-cis-2-trans-enoyl-CoA isomerase (EC 5.3.3.8), encoded by WP_007547964.1.
- (S)-3-Hydroxyoctadecanoyl-CoA <=> H2O + Trans-Octadec-2-enoyl-CoA in the cytosol. 3-hydroxyacyl-CoA dehydratase (3-hydroxyoctadecanoyl-CoA) (EC 4.2.1.134), no gene assigned.
- Tetradecenoyl-CoA (n-C14:1CoA) <=> Trans-Tetradec-2-enoyl-CoA in the cytosol. 3-cis-2-trans-enoyl-CoA isomerase (EC 5.3.3.8), encoded by WP_007547964.1.
- (S)-3-Hydroxytetradecanoyl-CoA <=> H2O + Trans-Tetradec-2-enoyl-CoA in the cytosol. 3-hydroxyacyl-CoA dehydratase (3-hydroxytetradecanoyl-CoA) (EC 4.2.1.74), no gene assigned.
- Hexadecenoyl-CoA (n-C16:1CoA) <=> Trans-Hexadec-2-enoyl-CoA in the cytosol. 3-cis-2-trans-enoyl-CoA isomerase (EC 5.3.3.8), encoded by WP_007547964.1.
- FAD + Palmitoyl-CoA (n-C16:0CoA) <=> FADH2 + Trans-Hexadec-2-enoyl-CoA in the cytosol. Acyl-CoA dehydrogenase (hexadecanoyl-CoA) (EC 1.3.99.3), no gene assigned.
- (S)-3-Hydroxydodecanoyl-CoA + NAD+ => 3-Oxododecanoyl-CoA + H+ + NADH in the cytosol. 3-hydroxyacyl-CoA dehydrogenase (3-oxododecanoyl-CoA) (EC 1.1.1.35), encoded by WP_007547964.1.
- (S)-3-Hydroxytetradecanoyl-CoA + NAD+ => 3-Oxotetradecanoyl-CoA + H+ + NADH in the cytosol. 3-hydroxyacyl-CoA dehydrogenase (3-oxotetradecanoyl-CoA) (EC 1.1.1.35), encoded by WP_007547964.1.
- (S)-3-Hydroxyoctadecanoyl-CoA + NAD+ => 3-Oxooctadecanoyl-CoA + H+ + NADH in the cytosol. 3-hydroxyacyl-CoA dehydrogenase (3-oxooctadecanoyl-CoA) (EC 1.1.1.35), encoded by WP_007547964.1.
- 3-Oxooctadecanoyl-CoA + CoA <=> Acetyl-CoA + Palmitoyl-CoA (n-C16:0CoA) in the cytosol. Acetyl-CoA acyltransferase (hexadecanoyl-CoA), (r), no gene assigned.
- 2 Acetyl-CoA <=> Acetoacetyl-CoA + CoA in the cytosol. Acetyl-CoA C-acetyltransferase (EC 2.3.1.9), no gene assigned.
- Acetoacetyl-CoA + H+ + NADH <=> (S)-3-Hydroxybutanoyl-CoA + NAD+ in the cytosol. 3-hydroxyacyl-CoA dehydrogenase (acetoacetyl-CoA) (EC 1.1.1.35), no gene assigned.
- (S)-3-Hydroxybutanoyl-CoA + NAD+ => Acetoacetyl-CoA + H+ + NADH in the cytosol. 3-hydroxyacyl-CoA dehydrogenase (acetoacetyl-CoA) (EC 1.1.1.35), encoded by WP_007547964.1.
- Acetyl-CoA + Butanoyl-CoA <=> 3-Oxohexanoyl-CoA + CoA in the cytosol. Acetyl-CoA C-acyltransferase (butanoyl-CoA) (r) (EC 2.3.1.9), no gene assigned.
- 3-Oxohexanoyl-CoA + H+ + NADH <=> (S)-3-Hydroxyhexanoyl-CoA + NAD+ in the cytosol. 3-hydroxyacyl-CoA dehydrogenase (3-oxohexanoyl-CoA) (EC 1.1.1.35), no gene assigned.
- (S)-3-Hydroxyhexanoyl-CoA + NAD+ => 3-Oxohexanoyl-CoA + H+ + NADH in the cytosol. 3-hydroxyacyl-CoA dehydrogenase (3-oxohexanoyl-CoA) (EC 1.1.1.35), encoded by WP_007547964.1.
- Acetyl-CoA + Hexanoyl-CoA (n-C6:0CoA) <=> 3-Oxooctanoyl-CoA + CoA in the cytosol. Acetyl-CoA C-acyltransferase (hexanoyl-CoA) (r) (EC 2.3.1.9), no gene assigned.
- 3-Oxooctanoyl-CoA + H+ + NADH <=> (S)-3-Hydroxyoctanoyl-CoA + NAD+ in the cytosol. 3-hydroxyacyl-CoA dehydrogenase (3-oxooctanoyl-CoA) (EC 1.1.1.35), no gene assigned.
- (S)-3-Hydroxyoctanoyl-CoA + NAD+ => 3-Oxooctanoyl-CoA + H+ + NADH in the cytosol. 3-hydroxyacyl-CoA dehydrogenase (3-oxooctanoyl-CoA) (EC 1.1.1.35), encoded by WP_007547964.1.
- Acetyl-CoA + Octanoyl-CoA (n-C8:0CoA) <=> 3-Oxodecanoyl-CoA + CoA in the cytosol. Acetyl-CoA C-acyltransferase (octanoyl-CoA) (r) (EC 2.3.1.9), no gene assigned.
- 3-Oxodecanoyl-CoA + H+ + NADH <=> (S)-3-Hydroxydecanoyl-CoA + NAD+ in the cytosol. 3-hydroxyacyl-CoA dehydrogenase (3-oxodecanoyl-CoA) (EC 1.1.1.35), no gene assigned.
- (S)-3-Hydroxydecanoyl-CoA + NAD+ => 3-Oxodecanoyl-CoA + H+ + NADH in the cytosol. 3-hydroxyacyl-CoA dehydrogenase (3-oxodecanoyl-CoA) (EC 1.1.1.35), encoded by WP_007547964.1.
- Acetyl-CoA + ATP + Bicarbonate => ADP + H+ + Malonyl-CoA + Phosphate in the cytosol. Acetyl-CoA carboxylase (EC 6.4.1.2), no gene assigned.
- Acyl carrier protein + Malonyl-CoA <=> CoA + Malonyl-[acyl-carrier protein] in the cytosol. Malonyl-CoA-ACP transacylase (EC 2.3.1.86), encoded by WP_007546893.1 or (WP_007545510.1 and WP_007546893.1).
- Acetyl-ACP + H+ + Malonyl-[acyl-carrier protein] => Acyl carrier protein + Acetoacetyl-ACP + CO2 in the cytosol. Beta-ketoacyl-ACP synthase (EC 2.3.1.86), encoded by WP_007545511.1.
- Acyl carrier protein + Acetyl-CoA <=> Acetyl-ACP + CoA in the cytosol. Acetyl-CoA ACP transacylase (EC 2.3.1.86), encoded by WP_007545511.1.
- Acetyl-CoA + H+ + Malonyl-[acyl-carrier protein] => Acetoacetyl-ACP + CO2 + CoA in the cytosol. Beta-ketoacyl-ACP synthase (2) (EC 2.3.1.180), encoded by WP_007545511.1.
- H+ + Malonyl-[acyl-carrier protein] => Acetyl-ACP + CO2 in the cytosol. Malonyl-ACP decarboxylase (EC 4.1.1.87), encoded by WP_007545511.1.
- 3-Oxohexadecanoyl-CoA + H+ + NADH <=> (S)-3-Hydroxyhexadecanoyl-CoA + NAD+ in the cytosol. 3-hydroxyacyl-CoA dehydrogenase (3-oxohexadecanoyl-CoA) (EC 1.1.1.35), no gene assigned.
- (S)-3-Hydroxyhexadecanoyl-CoA + NAD+ => 3-Oxohexadecanoyl-CoA + H+ + NADH in the cytosol. 3-hydroxyacyl-CoA dehydrogenase (3-oxohexadecanoyl-CoA) (EC 1.1.1.35), encoded by WP_007547964.1.

Genes: WP_007545511.1, WP_007547964.1, WP_007546893.1, WP_007545510.1